Organism: Chlorobaculum thiosulfatiphilum. Proteins placed by automatic annotation (unreviewed entries).

Sub-pathway: 1-deoxy-D-xylulose 5-phosphate from D-glyceraldehyde 3-phosphate and pyruvate
Step 1 of 1: 1-deoxy-D-xylulose-5-phosphate synthase (EC 2.2.1.7). Genes: dxs (FGF66_02430, A0A5C4S8F1)
  D-glyceraldehyde 3-phosphate + pyruvate + H(+) = 1-deoxy-D-xylulose 5-phosphate + CO2 [RHEA:12605]

Pathway: 1-deoxy-D-xylulose 5-phosphate biosynthesis (metabolic intermediate biosynthesis) in Chlorobaculum thiosulfatiphilum.
